GDP-L-fucose biosynthesis via de novo pathway in Cynoglossus semilaevis

Class: Nucleotide-sugar biosynthesis. Proteins placed by automatic annotation (unreviewed entries).

Sub-pathway: GDP-L-fucose from GDP-alpha-D-mannose
Step 1 of 2: GDP-mannose 4,6-dehydratase (EC 4.2.1.47). Genes: ENSCSEG00000000366.1 (A0A3P8UB95)
  GDP-alpha-D-mannose = GDP-4-dehydro-alpha-D-rhamnose + H2O [RHEA:23820]

Not placed at a step:
Other members. Genes: ENSCSEG00000000378.1 (A0A3P8UIU4), ENSCSEG00000013379.1 (A0A3P8W358)
